# Protein translocation > nucleus > nucleocytoplasmic transport > cargo receptor activities > transport karyopherin (XPO5)

Organism: Erigeron canadensis
Source: MapMan bin assignment (PLAZA 5.0)

Genes assigned to this bin (1):
- ECA238G0831

Identifier: 23.5.1.2.13
Parent bin: Protein translocation > nucleus > nucleocytoplasmic transport > cargo receptor activities
